Sec pathway in Morganella morganii sub morganii KT

Genome GCF_000286435.2 (Gammaproteobacteria); 8 of 9 orthologous groups present.

- SecA, Preprotein translocase subunit SecA (COG0653): MU9_RS15530 (WP_004238470.1, 903 aa)
- SecB, Preprotein translocase subunit SecB (COG1952): MU9_RS02865 (WP_004236643.1, 157 aa)
- SecE, Preprotein translocase subunit SecE (COG0690): MU9_RS03540 (WP_004238482.1, 125 aa)
- SecG, Protein translocase subunit SecG (COG1314): MU9_RS00880 (WP_015422312.1, 112 aa)
- SecY, Preprotein translocase subunit SecY (COG0201): MU9_RS01505 (WP_004238612.1, 443 aa)
- Srp, Signal recognition particle GTPase Srp/Ffh (COG0541): MU9_RS06725 (WP_004237877.1, 453 aa)
- FtsY, Signal recognition particle GTPase FtsY (COG0552): MU9_RS17340 (WP_015422985.1, 600 aa)
- YidC, Membrane protein insertase Oxa1/YidC/SpoIIIJ (COG0706): MU9_RS02590 (WP_015422369.1, 540 aa)
Not found in this genome: Oxa1 (COG1422)
